Organism: Deinococcus phoenicis. Proteins placed by automatic annotation (unreviewed entries).

Member: glycine hydroxymethyltransferase (EC 2.1.2.1). Genes: glyA (DEIPH_ctg103orf0069, A0A016QL20)
  (6R)-5,10-methylene-5,6,7,8-tetrahydrofolate + glycine + H2O = (6S)-5,6,7,8-tetrahydrofolate + L-serine [RHEA:15481]
Member: methylenetetrahydrofolate dehydrogenase (NADP(+)) (EC 1.5.1.5); methenyltetrahydrofolate cyclohydrolase (EC 3.5.4.9). Genes: folD (DEIPH_ctg033orf0191, A0A016QPP6)
  (6R)-5,10-methylene-5,6,7,8-tetrahydrofolate + NADP(+) = (6R)-5,10-methenyltetrahydrofolate + NADPH [RHEA:22812]
  (6R)-5,10-methenyltetrahydrofolate + H2O = (6R)-10-formyltetrahydrofolate + H(+) [RHEA:23700]
Member: methenyltetrahydrofolate cyclohydrolase (EC 3.5.4.9); methylenetetrahydrofolate dehydrogenase (NADP(+)) (EC 1.5.1.5). Genes: folD (DEIPH_ctg017orf0132, A0A016QRT5)
  (6R)-5,10-methenyltetrahydrofolate + H2O = (6R)-10-formyltetrahydrofolate + H(+) [RHEA:23700]
  (6R)-5,10-methylene-5,6,7,8-tetrahydrofolate + NADP(+) = (6R)-5,10-methenyltetrahydrofolate + NADPH [RHEA:22812]
Other members. Genes: DEIPH_ctg025orf0054 (A0A016QPZ3)

Pathway: tetrahydrofolate interconversion (one-carbon metabolism) in Deinococcus phoenicis.
